Organism: Pedobacter frigiditerrae. Proteins placed by automatic annotation (unreviewed entries).

Sub-pathway: (S)-tetrahydrodipicolinate from L-aspartate
Step 1 of 4: aspartate kinase (EC 2.7.2.4). Genes: EZ428_08710 (A0A4R0MX18), EZ428_07510 (A0A4R0N008)
  L-aspartate + ATP = 4-phospho-L-aspartate + ADP [RHEA:23776]
Step 1 of 4: aspartate kinase (EC 2.7.2.4); homoserine dehydrogenase (EC 1.1.1.3). Genes: thrA (EZ428_05840, A0A4V2MJH6)
  L-aspartate + ATP = 4-phospho-L-aspartate + ADP [RHEA:23776]
  L-homoserine + NAD(+) = L-aspartate 4-semialdehyde + NADH + H(+) [RHEA:15757]
  L-homoserine + NADP(+) = L-aspartate 4-semialdehyde + NADPH + H(+) [RHEA:15761]
Step 2 of 4: aspartate-semialdehyde dehydrogenase (EC 1.2.1.11). Genes: asd (EZ428_06865, A0A4R0N3W3)
  L-aspartate 4-semialdehyde + phosphate + NADP(+) = 4-phospho-L-aspartate + NADPH + H(+) [RHEA:24284]
Step 3 of 4: 4-hydroxy-tetrahydrodipicolinate synthase (EC 4.3.3.7). Genes: dapA (EZ428_10840, A0A4R0MZ34)
  L-aspartate 4-semialdehyde + pyruvate = (2S,4S)-4-hydroxy-2,3,4,5-tetrahydrodipicolinate + H2O + H(+) [RHEA:34171]
Step 4 of 4: 4-hydroxy-tetrahydrodipicolinate reductase (EC 1.17.1.8). Genes: dapB (EZ428_23345, A0A4R0MK06)
  (S)-2,3,4,5-tetrahydrodipicolinate + NADP(+) + H2O = (2S,4S)-4-hydroxy-2,3,4,5-tetrahydrodipicolinate + NADPH + H(+) [RHEA:35331]
  (S)-2,3,4,5-tetrahydrodipicolinate + NAD(+) + H2O = (2S,4S)-4-hydroxy-2,3,4,5-tetrahydrodipicolinate + NADH + H(+) [RHEA:35323]

Sub-pathway: DL-2,6-diaminopimelate from LL-2,6-diaminopimelate
Step 1 of 1: diaminopimelate epimerase (EC 5.1.1.7). Genes: dapF (EZ428_01325, A0A4R0N4I2)
  (2S,6S)-2,6-diaminopimelate = meso-2,6-diaminopimelate [RHEA:15393]

Sub-pathway: L-lysine from DL-2,6-diaminopimelate
Step 1 of 1: diaminopimelate decarboxylase (EC 4.1.1.20). Genes: lysA (EZ428_07505, A0A4R0MXJ9)
  meso-2,6-diaminopimelate + H(+) = L-lysine + CO2 [RHEA:15101]

Pathway: L-lysine biosynthesis via DAP pathway (amino-acid biosynthesis) in Pedobacter frigiditerrae.
